Organism: Apiotrichum porosum. Proteins placed by automatic annotation (unreviewed entries).

Member: 2-methoxy-6-polyprenyl-1,4-benzoquinol methylase (EC 2.1.1.201). Genes: COQ5 (EHS24_007740, A0A427XUZ3)
  a 2-methoxy-6-(all-trans-polyprenyl)benzene-1,4-diol + S-adenosyl-L-methionine = a 5-methoxy-2-methyl-3-(all-trans-polyprenyl)benzene-1,4-diol + S-adenosyl-L-homocysteine + H(+) [RHEA:28286]
Member: 3-demethylubiquinol 3-O-methyltransferase (EC 2.1.1.64); polyprenyldihydroxybenzoate methyltransferase (EC 2.1.1.114). Genes: COQ3 (EHS24_008007, A0A427XSL9)
  a 3-demethylubiquinol + S-adenosyl-L-methionine = a ubiquinol + S-adenosyl-L-homocysteine + H(+) [RHEA:44380]
  a 3-demethylubiquinone + S-adenosyl-L-methionine = a ubiquinone + S-adenosyl-L-homocysteine [RHEA:81215]
  a 3,4-dihydroxy-5-(all-trans-polyprenyl)benzoate + S-adenosyl-L-methionine = a 4-hydroxy-3-methoxy-5-(all-trans-polyprenyl)benzoate + S-adenosyl-L-homocysteine + H(+) [RHEA:44452]
Member: 4-hydroxybenzoate polyprenyltransferase (EC 2.5.1.39). Genes: COQ2 (EHS24_005884, A0A427XZR1)
  an all-trans-polyprenyl diphosphate + 4-hydroxybenzoate = a 4-hydroxy-3-(all-trans-polyprenyl)benzoate + diphosphate [RHEA:44504]
Member: 3-demethoxyubiquinol 3-hydroxylase (EC 1.14.99.60). Genes: COQ7 (EHS24_008599, A0A427XQK8)
  a 5-methoxy-2-methyl-3-(all-trans-polyprenyl)benzene-1,4-diol + AH2 + O2 = a 3-demethylubiquinol + A + H2O [RHEA:50908]
Member: 4-hydroxy-3-methoxy-5-polyprenylbenzoate decarboxylase (EC 4.1.1.130). Genes: COQ4 (EHS24_006075, A0A427Y0I5)
  a 4-hydroxy-3-methoxy-5-(all-trans-polyprenyl)benzoate + H(+) = a 2-methoxy-6-(all-trans-polyprenyl)phenol + CO2 [RHEA:81179]
Member: 4-hydroxy-3-polyprenylbenzoate 5-hydroxylase (EC 1.14.15.45); 2-methoxy-6-polyprenylphenol 4-hydroxylase (EC 1.14.15.46). Genes: COQ6 (EHS24_008380, A0A427XQ49)
  a 4-hydroxy-3-(all-trans-polyprenyl)benzoate + 2 reduced [2Fe-2S]-[ferredoxin] + O2 + 2 H(+) = a 3,4-dihydroxy-5-(all-trans-polyprenyl)benzoate + 2 oxidized [2Fe-2S]-[ferredoxin] + H2O [RHEA:81195]
  a 2-methoxy-6-(all-trans-polyprenyl)phenol + 2 reduced [2Fe-2S]-[ferredoxin] + O2 + 2 H(+) = a 2-methoxy-6-(all-trans-polyprenyl)benzene-1,4-diol + 2 oxidized [2Fe-2S]-[ferredoxin] + H2O [RHEA:81183]

Pathway: ubiquinone biosynthesis (cofactor biosynthesis) in Apiotrichum porosum.
